A KEGG organism pathway
Organism: Mandrillus leucophaeus (drill) (Eukaryotes > Animals > Mammals > Primates)
Projected from a reference pathway through KEGG orthologs, so not all of it need apply to this organism.

Reactions:
  2-trans,6-trans-Farnesal => Farnesoic acid. 2-trans,6-trans-Farnesal + NAD+ + H2O <=> Farnesoic acid + NADH + H+ (R08146, EC 1.2.1.3). Catalysed by aldehyde dehydrogenase (NAD+): ALDH1B1 (105549273), ALDH2 (105552269), ALDH3A2 (105552556).

This pathway is Insect hormone biosynthesis - Mandrillus leucophaeus (drill).
KEGG pathway mleu00981
Class: Metabolism > Metabolism of terpenoids and polyketides
